# DNA > synthesis/chromatin structure > histone > core > H3

Organism: Chlamydomonas reinhardtii
Source: MapMan bin assignment (MapMan 3, JGI v5.5)

Genes assigned to this bin (1):
- CHLRE_06g274101v5 (uncharacterized protein)

Identifier: 28.1.3.2.3
Parent bin: DNA > synthesis/chromatin structure > histone > core
